Spermidine biosynthesis in Cuscuta campestris

Class: Amine and polyamine biosynthesis. Proteins placed by automatic annotation (unreviewed entries).

Sub-pathway: spermidine from putrescine
Step 1 of 1: spermidine synthase (EC 2.5.1.16). Genes: CCAM_LOCUS40 (A0A484K3N4), CCAM_LOCUS14813 (A0A484L9H3), CCAM_LOCUS29522 (A0A484MID2), CCAM_LOCUS34937 (A0A484MW53)
  S-adenosyl 3-(methylsulfanyl)propylamine + putrescine = S-methyl-5'-thioadenosine + spermidine + H(+) [RHEA:12721]
